Pdigitatum (Penicillium-GEMs): lolitrem B biosynthesis
Organism: Penicillium digitatum
3 reactions and 1 gene.
The model file names no subsystems; reactions are grouped by the subsystem or pathway that their identifiers have in BiGG, VMH, KEGG or MetaCyc, so a group may be only a fragment of its pathway.

reaction | equation | compartment | EC | gene rule | PMID
RXN-15955: no name ENZRXN-23238 | terpendole E + NADPH + H+ + oxygen → H2O + terpendole F + NADP+ | CCO-CYTOSOL | - | 4691 | -
RXN-15956: terpendole F oxidase | oxygen + NADPH + H+ + terpendole F → 2 H2O + NADP+ + terpendole G | CCO-CYTOSOL | - | 4691 | -
RXN-15957: no name ENZRXN-23240 | terpendole G + oxygen + NADPH + H+ → NADP+ + terpendole B + H2O + H+ + formate | CCO-CYTOSOL | - | 4691 | -